Organism: Rattus norvegicus (translated from human by orthology)
Evidence: text mining, prediction, high-throughput screens or automatic expansion of pathway diagrams; not curated as such by hand

Text-mined or predicted regulation:
1. Transcription factors without a cited paper, each regulates transcription of [this gene product]: A6IYS9 [HOCOMOCO, ReMap, DoRothEA confidence C]; Ets1, Fos, Hnf4a [PAZAR, DoRothEA confidence D]; Foxj2 [ReMap, DoRothEA confidence D]; Rfx2 [HOCOMOCO, JASPAR, ReMap, DoRothEA confidence C]

Target: Ift70a2
Identifier: Q4QQS2
Protein name: Intraflagellar transport protein 70A2